Organism: Capsella rubella. PlantSEED functional roles with their genes and reactions; genes were assigned by protein similarity to curated Arabidopsis enzymes.

Long chain fatty acyl-CoA reductase [alcohol-forming] (EC 1.2.1.n2)
  genes: Carubv10000664m, Carubv10015607m, Carubv10007993m, Carubv10007997m, Carubv10017087m, Carubv10017423m, Carubv10008006m, Carubv10019208m, Carubv10019575m, Carubv10019092m, Carubv10007996m, Carubv10004673m
  2 NADPH + 2 H+ + VERY-LONG-CHAIN-FATTY-ACYL-COA <=> 2 NADP + CoA + Very-Long-Chain-Alcohols
Long-chain-alcohol O-fatty-acyltransferase (EC 2.3.1.75)
  genes: Carubv10028646m, Carubv10004683m
  Fatty-Acyl-CoA + Very-Long-Chain-Alcohols <=> CoA + Wax-Esters
Fatty aldehyde decarbonylase (EC 4.1.99.-)
  genes: Carubv10008547m
  Very-Long-Chain-Aldehydes <=> CO + Alkanes
Diacylglycerol O-acyltransferase (EC 2.3.1.20)
  genes: Carubv10028646m, Carubv10004683m, Carubv10015450m, Carubv10011099m, Carubv10018454m
  Butyryl-CoA + 1,2-dibutyrin <=> CoA + Tributyrin

PlantSEED subsystem: Cuticular wax.
Class: Lipids
MetaCyc pathways covered: cuticular wax biosynthesis